Galactose metabolism in Malus domestica

Class: Carbohydrate metabolism. Proteins placed by automatic annotation (unreviewed entries).

Member: UDP-glucose 4-epimerase (EC 5.1.3.2). Genes: UGE (A4PCV9), DVH24_040064 (A0A498IAD8), DVH24_008252 (A0A498JQ88), DVH24_001244 (A0A498JYP1)
  UDP-alpha-D-glucose = UDP-alpha-D-galactose [RHEA:22168]
Other members. Genes: DVH24_027946 (A0A498H9W7)
